MapMan bin: Coenzyme metabolism > chlorophyll metabolism > chlorophyll catabolism > 7-hydroxymethyl chlorophyll(ide) a reductase (HCAR)
Species: Olea europaea
Database: MapMan bin assignment (PLAZA 5.0)
Identifier: 7.13.2.3
Parent bin: Coenzyme metabolism > chlorophyll metabolism > chlorophyll catabolism

Genes assigned to this bin (1):
- Oeu024839.2
